Entner-Doudoroff pathway in Pseudomonas putida KT2440

Class: Carbohydrate metabolism. Proteins placed by automatic annotation (unreviewed entries).

Member: phosphogluconate dehydratase (EC 4.2.1.12). Genes: edd (PP_1010, Q88P43)
  6-phospho-D-gluconate = 2-dehydro-3-deoxy-6-phospho-D-gluconate + H2O [RHEA:17277]
